Alternate Carbon Metabolism in Sphaerochaeta globosa str Buddy
Subsystem of EMBL GEMs Sphaerochaeta globosa str Buddy, a genome-scale metabolic model of Sphaerochaeta globosa str Buddy. It holds 99 reactions and 99 genes.
The model file names no subsystems; reactions are grouped by the subsystem or pathway that their identifiers have in BiGG, VMH, KEGG or MetaCyc, so a group may be only a fragment of its pathway.

1. 2hh24dd hydratase (2HH24DDH1)
   H2O + 2-Hydroxyhepta-2-4-dienedioate -> 2,4-Dihydroxyhept-2-enedioate  (cytosol)

2. 2,4-dihydroxyhept-2-ene-1,7-dioic acid aldolase (DHEDAA), EC 4.1.2.52
   2,4-Dihydroxyhept-2-enedioate -> Pyruvate + Succinic semialdehyde  (cytosol)
   Genes: WP_013606403.1 or (WP_013606033.1 and WP_013606403.1)

3. Methylisocitrate lyase (MCITL2), EC 4.1.3.30
   Methylisocitrate <-> Pyruvate + Succinate  (cytosol)
   Genes: WP_013605963.1

4. 5-dehydro-D-gluconate reductase (5DGLCNR), EC 1.1.1.69
   5-Dehydro-D-gluconate + H+ + NADPH <-> D-Gluconate + NADP+  (cytosol)
   Genes: WP_013606965.1

5. Arabinose-5-phosphate isomerase (A5PISO), EC 5.3.1.13
   D-Ribulose 5-phosphate <-> D-Arabinose 5-phosphate  (cytosol)
   Genes: WP_013606746.1

6. N-acetylmuramate 6-phosphate hydrolase (ACM6PH), EC 4.2.1.126
   N-acetylmuramate 6-phosphate + H2O -> N-Acetyl-D-glucosamine 6-phosphate + D-Lactate  (cytosol)
   Genes: WP_013605936.1

7. N-acetylglucosamine-6-phosphate deacetylase (AGDC), EC 3.5.1.25
   N-Acetyl-D-glucosamine 6-phosphate + H2O -> Acetate + D-Glucosamine 6-phosphate  (cytosol)
   Genes: WP_013606266.1

8. Glucosamine-6-phosphate deaminase (G6PDA), EC 3.5.99.6
   D-Glucosamine 6-phosphate + H2O -> D-Fructose 6-phosphate + Ammonium  (cytosol)
   Genes: WP_013606555.1 or WP_013607919.1 or WP_041380897.1 or WP_041381110.1

9. D-fructose 6-phosphate phosphatase (F6PP)
   D-Fructose 6-phosphate + H2O -> D-Fructose + Phosphate  (cytosol)
   Genes: WP_041380648.1

10. Hexokinase (D-fructose:ATP) (HEX7), EC 2.7.1.4
   ATP + D-Fructose -> ADP + D-Fructose 6-phosphate + H+  (cytosol)
   Genes: WP_013607590.1

11. Mannitol-1-phosphate 5-dehydrogenase (M1PD), EC 1.1.1.17
   D-Mannitol 1-phosphate + NAD+ <-> D-Fructose 6-phosphate + H+ + NADH  (cytosol)
   Genes: WP_013606019.1

12. Mannose-6-phosphate isomerase (MAN6PI), EC 5.3.1.8
   D-Mannose 6-phosphate <-> D-Fructose 6-phosphate  (cytosol)
   Genes: WP_013606086.1 or WP_013606550.1

13. Sorbitol-6-phosphate dehydrogenase (SBTPD), EC 1.1.1.140
   NAD+ + D-Sorbitol 6-phosphate <-> D-Fructose 6-phosphate + H+ + NADH  (cytosol)
   Genes: WP_013607890.1

14. Xylose isomerase (XYLI2), EC 5.3.1.5
   D-Glucose <-> D-Fructose  (cytosol)
   Genes: WP_013606587.1

15. N-acetylmannosamine 6-phosphate epimerase (AMANAPEr), EC 5.1.3.9
   N-Acetyl-D-mannosamine 6-phosphate <-> N-Acetyl-D-glucosamine 6-phosphate  (cytosol)

16. N-Acetylneuraminate lyase (ACNML), EC 4.1.3.3
   N-Acetylneuraminate -> N-Acetyl-D-mannosamine + Pyruvate  (cytosol)
   Genes: WP_013607279.1

17. N-acetyl-D-mannosamine kinase (AMANK), EC 2.7.1.60
   N-Acetyl-D-mannosamine + ATP -> N-Acetyl-D-mannosamine 6-phosphate + ADP + H+  (cytosol)
   Genes: WP_013606460.1

18. Alcohol dehydrogenase (methanol) (ALCD1), EC 1.1.1.244
   Methanol + NAD+ <-> Formaldehyde + H+ + NADH  (cytosol)
   Genes: WP_013607196.1

19. Alcohol dehydrogenase (glycerol) (ALCD19), EC 1.1.1.72
   D-Glyceraldehyde + H+ + NADH <-> Glycerol + NAD+  (cytosol)
   Genes: WP_013607882.1

20. Glycerol kinase (GLYK), EC 2.7.1.30
   ATP + Glycerol -> ADP + Glycerol 3-phosphate + H+  (cytosol)
   Genes: WP_013607962.1

21. Glycerol-3-phosphate dehydrogenase (NADP) (G3PD2), EC 1.1.1.94
   Glycerol 3-phosphate + NADP+ <-> Dihydroxyacetone phosphate + H+ + NADPH  (cytosol)
   Genes: WP_013606256.1

22. Alkaline phosphatase (ALKP), EC 3.1.3.2
   Dihydroxyacetone phosphate + H2O -> Dihydroxyacetone + Phosphate  (cytosol)
   Genes: WP_013608301.1

23. L-fuculose 1-phosphate aldolase (FCLPA), EC 4.1.2.17
   L-Fuculose 1-phosphate <-> Dihydroxyacetone phosphate + L-Lactaldehyde  (cytosol)
   Genes: WP_013606146.1 or WP_081454642.1

24. Rhamnulose-1-phosphate aldolase (RMPA), EC 4.1.2.19
   L-Rhamnulose 1-phosphate <-> Dihydroxyacetone phosphate + L-Lactaldehyde  (cytosol)

25. Lactaldehyde dehydrogenase (LCADi), EC 1.2.1.22
   H2O + L-Lactaldehyde + NAD+ -> 2 H+ + L-Lactate + NADH  (cytosol)
   Genes: WP_013606644.1

26. Lacaldehyde reductase (S-propane-1,2-diol forming) (LCARS), EC 1.1.1.77
   H+ + L-Lactaldehyde + NADH <-> (S)-Propane-1,2-diol + NAD+  (cytosol)
   Genes: WP_013606922.1 or WP_013608618.1

27. Glycerol-3-phosphatase (G3PT), EC 3.1.3.21
   Glycerol 3-phosphate + H2O -> Glycerol + Phosphate  (cytosol)
   Genes: WP_041380648.1

28. Alcohol dehydrogenase (butanol) (ALCD4), EC 1.1.1, 1.1.1.-
   NAD+ + Butanol <-> Butanal + H+ + NADH  (cytosol)
   Genes: WP_013606644.1

29. Allantoate amidohydrolase (ALLTAMH), EC 3.5.3.9
   Allantoate + 2 H+ + 2 H2O -> CO2 + 2 Ammonium + (-)-Ureidoglycolate  (cytosol)

30. Altronate hydrolase (ALTRH), EC 4.2.1.7
   D-Altronate -> 2-Dehydro-3-deoxy-D-gluconate + H2O  (cytosol)
   Genes: WP_013608660.1

31. 2-dehydro-3-deoxygluconokinase (DDGLK), EC 2.7.1.45
   2-Dehydro-3-deoxy-D-gluconate + ATP -> 2-Dehydro-3-deoxy-D-gluconate 6-phosphate + ADP + H+  (cytosol)
   Genes: WP_013607390.1 or WP_013608669.1

32. L-fucose isomerase (ARABDI), EC 5.3.1.3
   D Arabinose <-> D-Ribulose  (cytosol)
   Genes: WP_013607074.1 or WP_041381331.1

33. L-arabinose isomerase (ARAI), EC 5.3.1.4
   L-Arabinose <-> L-Ribulose  (cytosol)
   Genes: WP_013607575.1

34. L-ribulokinase (L-ribulose) (RBK_L1), EC 2.7.1.16
   ATP + L-Ribulose -> ADP + H+ + L-Ribulose 5-phosphate  (cytosol)
   Genes: WP_013607574.1

35. L-ribulose-phosphate 4-epimerase (RBP4E), EC 5.1.3.4
   L-Ribulose 5-phosphate <-> D-Xylulose 5-phosphate  (cytosol)
   Genes: WP_013606919.1 or WP_081454642.1

36. 6-phospho-beta-glucosidase (BGLA1)
   H2O + 6pgg c -> D-Glucose 6-phosphate + D-Glucose  (cytosol)
   Genes: WP_013608288.1

37. Phosphoglucomutase (PGMT), EC 5.4.2.5
   D-Glucose 1-phosphate <-> D-Glucose 6-phosphate  (cytosol)
   Genes: WP_013607598.1

38. Alpha,alpha-trehalose-phosphate synthase (UDP-forming) (TRE6PS), EC 2.4.1.15
   D-Glucose 6-phosphate + UDPglucose -> H+ + Alpha,alpha'-Trehalose 6-phosphate + UDP  (cytosol)

39. Trehalose-6-phosphate hydrolase (TRE6PH), EC 3.2.1.93
   H2O + Alpha,alpha'-Trehalose 6-phosphate -> D-Glucose 6-phosphate + D-Glucose  (cytosol)
   Genes: WP_013606849.1

40. 3,5-cyclic-nucleotide phosphodiesterase (CDGUNPD)
   H2O + Cyclic diguanosine monophosphate -> H+ + 5-Phosphoguanylyl(3->5)guanosine  (cytosol)
   Genes: WP_013607235.1 or WP_013607366.1 or WP_013608207.1 or WP_013608239.1 or WP_013608289.1 or WP_013608316.1 or WP_081454628.1

41. Cytidine hydrolase (CYTDH), EC 3.2.2.8
   Cytidine + H2O -> Cytosine + D-Ribose  (cytosol)
   Genes: WP_013606611.1

42. Ribokinase (RBK), EC 2.7.1.15
   ATP + D-Ribose -> ADP + H+ + Alpha-D-Ribose 5-phosphate  (cytosol)
   Genes: WP_013606582.1

43. Phosphopentomutase (PPM), EC 5.4.2, 5.4.2.2, 5.4.2.7
   Alpha-D-Ribose 1-phosphate <-> Alpha-D-Ribose 5-phosphate  (cytosol)
   Genes: WP_013607598.1

44. Ribose 5-phosphate phosphatase (R5PP)
   H2O + Alpha-D-Ribose 5-phosphate -> Phosphate + D-Ribose  (cytosol)
   Genes: WP_041380648.1

45. Diacetylchitobiose-6-phosphate hydrolase (DC6PH)
   Diacetylchitobiose-6-phosphate + H2O -> N-Acetyl-D-glucosamine + N-Acetyl-D-glucosamine 6-phosphate  (cytosol)

46. Deoxyribokinase (DRBK), EC 2.7.1.15
   ATP + Deoxyribose -> 2-Deoxy-D-ribose 5-phosphate + ADP + H+  (cytosol)
   Genes: WP_013606582.1

47. Deoxyribose-phosphate aldolase (DRPA), EC 4.1.2.4
   2-Deoxy-D-ribose 5-phosphate -> Acetaldehyde + Glyceraldehyde 3-phosphate  (cytosol)
   Genes: WP_013608678.1 or WP_081454680.1

48. Aldehyde dehydrogenase (acetaldehyde, NAD) (ALDD2x), EC 1.2.1.5
   Acetaldehyde + H2O + NAD+ -> Acetate + 2 H+ + NADH  (cytosol)
   Genes: WP_013606922.1

49. L-fucose isomerase (FCI), EC 5.3.1.3
   L-Fucose <-> L-fuculose  (cytosol)
   Genes: WP_041381331.1

50. L-fuculokinase (FCLK), EC 2.7.1.51
   ATP + L-fuculose -> ADP + L-Fuculose 1-phosphate + H+  (cytosol)

51. D-galactose 1-phosphatase (GAL1PPpp), EC 3.1.3.94
   Alpha-D-Galactose 1-phosphate + H2O -> D-Galactose + Phosphate  (periplasm)
   Genes: WP_013607573.1

52. Galactarate dehydratase (GALCTD), EC 4.2.1.42
   D-Galactarate -> 5-Dehydro-4-deoxy-D-glucarate + H2O  (cytosol)
   Genes: WP_013605883.1

53. 5-dehydro-4-deoxyglucarate aldolase (GLCRAL), EC 4.1.2.20
   5-Dehydro-4-deoxy-D-glucarate -> 2-Hydroxy-3-oxopropanoate + Pyruvate  (cytosol)
   Genes: WP_013606403.1

54. Tartronate semialdehyde reductase (TRSARr), EC 1.1.1.60
   2-Hydroxy-3-oxopropanoate + H+ + NADH <-> (R)-Glycerate + NAD+  (cytosol)
   Genes: WP_013605874.1 or WP_013606202.1

55. A-galactosidase (melibiose) (GALS3), EC 3.2.1.22
   H2O + Melibiose -> D-Galactose + D-Glucose  (cytosol)
   Genes: WP_013606088.1 or WP_013606124.1 or WP_013606271.1 or WP_013608288.1 or WP_013608387.1

56. Galactokinase (GALKr), EC 2.7.1.6
   ATP + D-Galactose <-> ADP + Alpha-D-Galactose 1-phosphate + H+  (cytosol)
   Genes: WP_013606073.1 or WP_013607380.1

57. UDPglucose--hexose-1-phosphate uridylyltransferase (UGLT), EC 2.7.7.12
   Alpha-D-Galactose 1-phosphate + UDPglucose <-> D-Glucose 1-phosphate + UDPgalactose  (cytosol)
   Genes: WP_013607379.1

58. UDPglucose 4-epimerase (UDPG4E), EC 5.1.3.2
   UDPglucose <-> UDPgalactose  (cytosol)
   Genes: WP_013605949.1 or WP_013606053.1 or WP_013607599.1 or WP_013607749.1

59. Glucarate dehydratase (GLCRD), EC 4.2.1.40
   D-Glucarate -> 5-Dehydro-4-deoxy-D-glucarate + H2O  (cytosol)
   Genes: WP_013605878.1

60. Glucuronate isomerase (D-glucuronate) (GUI1), EC 5.3.1.12
   D-Glucuronate <-> D-Fructuronate  (cytosol)
   Genes: WP_013608661.1

61. Mannonate oxidoreductase (MANAO), EC 1.1.1.57
   D-Mannonate + NAD+ <-> D-Fructuronate + H+ + NADH  (cytosol)
   Genes: WP_013607922.1 or WP_081454601.1

62. Glucuronate isomerase (D-galacturonate) (GUI2), EC 5.3.1.12
   D-Galacturonate <-> D-Tagaturonate  (cytosol)
   Genes: WP_013608661.1

63. Tagaturonate reductase (TAGURr), EC 1.1.1.58
   D-Altronate + NAD+ <-> H+ + NADH + D-Tagaturonate  (cytosol)
   Genes: WP_081454667.1

64. 3-hydroxyadipyl-CoA dehydrogenase (NAD+) (HADPCOADH3), EC 1.1.1.35
   (3S)-3-Hydroxyadipyl-CoA + NAD+ <-> H+ + NADH + 3-Oxoadipyl-CoA  (cytosol)

65. Hydroxypyruvate reductase (NADH) (HPYRRx), EC 1.1.1.81
   H+ + Hydroxypyruvate + NADH -> (R)-Glycerate + NAD+  (cytosol)
   Genes: WP_013605872.1 or WP_013606476.1 or WP_013607317.1

66. Ketoinositol reductase (INOSR)
   Myo-Inositol + NADP+ <-> H+ + NADPH + 2-Inosose  (cytosol)
   Genes: WP_013606185.1 or WP_013606210.1

67. B-galactosidase (LACZ), EC 3.2.1.23
   H2O + Lactose -> D-Galactose + D-Glucose  (cytosol)
   Genes: WP_013605903.1 or WP_013606682.1

68. B-galactosidase (LACZpp), EC 3.2.1.23
   H2O + Lactose -> D-Galactose + D-Glucose  (periplasm)
   Genes: WP_013605903.1

69. Lyxose isomerase (LYXI), EC 5.3.1.-
   L-Lyxose -> L-Xylulose  (cytosol)
   Genes: WP_013607903.1

70. L-xylulokinase (XYLK2), EC 2.7.1.53
   ATP + L-Xylulose -> ADP + H+ + L-Xylulose 5-phosphate  (cytosol)

71. L-xylulose 5-phosphate 3-epimerase (X5PL3E), EC 5.1.3.22
   L-Xylulose 5-phosphate -> L-Ribulose 5-phosphate  (cytosol)
   Genes: WP_081454642.1

72. Malate decarboxylating oxidoreductase (decarboxylating) (MALDDH), EC 1.1.1.83
   D-Malate + NAD+ -> CO2 + NADH + Pyruvate  (cytosol)
   Genes: WP_013608322.1

73. D-mannonate hydrolyase (MNNH), EC 4.2.1.8
   D-Mannonate -> 2-Dehydro-3-deoxy-D-gluconate + H2O  (cytosol)
   Genes: WP_041381335.1

74. Maltose trehalose isomerase (MTI), EC 5.4.99.16
   Trehalose <-> Maltose  (cytosol)

75. Amylomaltase (maltotriose) (AMALT1), EC 2.4.1.25
   Maltose + Maltotriose -> D-Glucose + Maltotetraose  (cytosol)
   Genes: WP_013606450.1

76. Amylomaltase (maltotetraose) (AMALT2), EC 2.4.1.25
   Maltose + Maltotetraose -> D-Glucose + Maltopentaose  (cytosol)
   Genes: WP_013606450.1

77. Amylomaltase (maltopentaose) (AMALT3), EC 2.4.1.25
   Maltose + Maltopentaose -> D-Glucose + Maltohexaose  (cytosol)
   Genes: WP_013606450.1

78. Amylomaltase (maltohexaose) (AMALT4), EC 2.4.1.25
   Maltose + Maltohexaose -> D-Glucose + Maltoheptaose  (cytosol)
   Genes: WP_013606450.1

79. Maltodextrin glucosidase (maltoheptaose) (MLTG5), EC 3.2.1.20
   H2O + Maltoheptaose -> D-Glucose + Maltohexaose  (cytosol)
   Genes: WP_013606088.1 or WP_013606849.1 or WP_013607143.1

80. Maltodextrin glucosidase (maltohexaose) (MLTG4), EC 3.2.1.20
   H2O + Maltohexaose -> D-Glucose + Maltopentaose  (cytosol)
   Genes: WP_013606088.1 or WP_013606849.1 or WP_013607143.1

81. Maltodextrin glucosidase (maltopentaose) (MLTG3), EC 3.2.1.74
   H2O + Maltopentaose -> D-Glucose + Maltotetraose  (cytosol)
   Genes: WP_013606088.1 or WP_013606849.1 or WP_013607143.1

82. Maltodextrin glucosidase (maltotetraose) (MLTG2)
   H2O + Maltotetraose -> D-Glucose + Maltotriose  (cytosol)
   Genes: WP_013606088.1 or WP_013606849.1 or WP_013607143.1

83. Maltodextrin glucosidase (maltotriose) (MLTG1), EC 3.2.1.20
   H2O + Maltotriose -> D-Glucose + Maltose  (cytosol)
   Genes: WP_013606088.1 or WP_013606849.1 or WP_013607143.1

84. 2-Oxobutanoate formate lyase (OBTFL), EC 2.3.1.54
   2-Oxobutanoate + CoA -> Formate + Propanoyl-CoA  (cytosol)
   Genes: WP_013606742.1 or (WP_013606741.1 and WP_013606742.1)

85. 2-methylcitrate synthase (MCITS), EC 2.3.3.5
   H2O + Oxaloacetate + Propanoyl-CoA -> 2-Methylcitrate + CoA + H+  (cytosol)

86. Pyruvate synthase (POR3b)
   2-Oxobutanoate + CoA + Ferredoxin (oxidized form 4:2) <-> CO2 + H+ + Propanoyl-CoA + Ferredoxin (reduced form 4:2)  (cytosol)

87. Phosphate acetyltransferase (PTA2), EC 2.3.1.8
   Phosphate + Propanoyl-CoA -> CoA + Propanoyl phosphate  (cytosol)
   Genes: WP_013607660.1

88. Propionate kinase (PPAKr), EC 2.7.2.15
   ADP + Propanoyl phosphate <-> ATP + Propionate (n-C3:0)  (cytosol)
   Genes: WP_013607344.1

89. Acetate-CoA ligase (ADP-forming) (ACCOAL), EC 6.2.1.13
   ATP + CoA + Propionate (n-C3:0) -> ADP + Phosphate + Propanoyl-CoA  (cytosol)

90. Phosphoglycolate phosphatase (PGLYCP), EC 3.1.3.18
   2-Phosphoglycolate + H2O -> Glycolate + Phosphate  (cytosol)
   Genes: WP_013607613.1 or WP_013607665.1 or WP_013607690.1 or WP_013607760.1 or WP_013608469.1

91. Phosphomannomutase (PMANM), EC 5.4.2.8
   D-Mannose 1-phosphate <-> D-Mannose 6-phosphate  (cytosol)
   Genes: WP_013606072.1 or WP_013607598.1 or WP_013607664.1

92. Mannose 6-phosphate phosphatase (MN6PP)
   H2O + D-Mannose 6-phosphate -> D-Mannose + Phosphate  (cytosol)
   Genes: WP_041380648.1

93. Hexokinase (D-mannose:ATP) (HEX4), EC 2.7.1.7
   ATP + D-Mannose -> ADP + H+ + D-Mannose 6-phosphate  (cytosol)
   Genes: WP_013607745.1

94. L-rhamnose isomerase (RMI), EC 5.3.1.14
   L-Rhamnose <-> L-Rhamnulose  (cytosol)
   Genes: WP_013607903.1

95. Rhamnulokinase (RMK), EC 2.7.1.5
   ATP + L-Rhamnulose -> ADP + H+ + L-Rhamnulose 1-phosphate  (cytosol)
   Genes: WP_013607888.1

96. Sucrose hydrolyzing enzyme (SUCR), EC 3.2.1.48
   H2O + Sucrose -> D-Fructose + D-Glucose  (cytosol)
   Genes: WP_013606849.1

97. Uridine hydrolase (URIH), EC 3.2.2.3
   H2O + Uridine -> D-Ribose + Uracil  (cytosol)
   Genes: WP_013606611.1

98. Xylose isomerase (XYLI1), EC 5.3.1.5
   D-Xylose <-> D-Xylulose  (cytosol)
   Genes: WP_013606587.1

99. Xylulokinase (XYLK), EC 2.7.1.17
   ATP + D-Xylulose -> ADP + H+ + D-Xylulose 5-phosphate  (cytosol)
   Genes: WP_013606586.1 or WP_041380724.1

Genes: WP_013606965.1, WP_013606746.1, WP_013605936.1, WP_013607279.1, WP_013606266.1, WP_013607196.1, WP_013607882.1, WP_013606644.1, WP_013606922.1, WP_013608301.1, WP_013608660.1, WP_013606450.1, WP_013606460.1, WP_013607074.1, WP_041381331.1, WP_013607575.1, WP_013608288.1, WP_013607235.1, WP_013607366.1, WP_013608207.1, WP_013608239.1, WP_013608289.1, WP_013608316.1, WP_081454628.1, WP_013606611.1, WP_013607390.1, WP_013608669.1, WP_013606403.1, WP_013606033.1, WP_013606582.1, WP_013608678.1, WP_081454680.1, WP_041380648.1, WP_013606146.1, WP_081454642.1, WP_013606256.1, WP_013606555.1, WP_013607919.1, WP_041380897.1, WP_041381110.1, WP_013607573.1, WP_013605883.1, WP_013606073.1, WP_013607380.1, WP_013606088.1, WP_013606124.1, WP_013606271.1, WP_013608387.1, WP_013605878.1, WP_013607962.1, WP_013608661.1, WP_013607745.1, WP_013607590.1, WP_013605872.1, WP_013606476.1, WP_013607317.1, WP_013606185.1, WP_013606210.1, WP_013605903.1, WP_013606682.1, WP_013608618.1, WP_013607903.1, WP_013606019.1, WP_013608322.1, WP_013606086.1, WP_013606550.1, WP_013607922.1, WP_081454601.1, WP_013605963.1, WP_013606849.1, WP_013607143.1, WP_041381335.1, WP_013606742.1, WP_013606741.1, WP_013607613.1, WP_013607665.1, WP_013607690.1, WP_013607760.1, WP_013608469.1, WP_013607598.1, WP_013606072.1, WP_013607664.1, WP_013607344.1, WP_013607660.1, WP_013607574.1, WP_013606919.1, WP_013607888.1, WP_013607890.1, WP_081454667.1, WP_013605874.1, WP_013606202.1, WP_013605949.1, WP_013606053.1, WP_013607599.1, WP_013607749.1, WP_013607379.1, WP_013606587.1, WP_013606586.1, WP_041380724.1